CDP-diacylglycerol biosynthesis in Deinococcus radiodurans R1 = ATCC 13939 = DSM 20539

Class: Phospholipid metabolism. Proteins placed by automatic annotation (unreviewed entries).

Sub-pathway: CDP-diacylglycerol from sn-glycerol 3-phosphate
Step 3 of 3: phosphatidate cytidylyltransferase (EC 2.7.7.41). Genes: DR_1509 (Q9RU83)
  a 1,2-diacyl-sn-glycero-3-phosphate + CTP + H(+) = a CDP-1,2-diacyl-sn-glycerol + diphosphate [RHEA:16229]
